Organism: Molothrus ater. Proteins placed by automatic annotation (unreviewed entries).

Sub-pathway: S-adenosylmethioninamine from S-adenosyl-L-methionine
Step 1 of 1: adenosylmethionine decarboxylase (EC 4.1.1.50). Genes: Amd1 (MOLATE_R03860, A0A7L3VZI3)
  S-adenosyl-L-methionine + H(+) = S-adenosyl 3-(methylsulfanyl)propylamine + CO2 [RHEA:15981]

Pathway: S-adenosylmethioninamine biosynthesis (amine and polyamine biosynthesis) in Molothrus ater.
